Fruitfly-GEM: Acylglycerides metabolism
Organism: Drosophila melanogaster
20 reactions and 48 genes.

- chylomicron -> chylomicron remnant + 77243 TAG-chylomicron pool in the extracellular. lipoprotein lipase (chylomicron) (EC 3.1.1.34, 3.1.1.23), encoded by CG15111 or Sdc or CG10116 or CG10163 or CG10357 or CG13282 or CG13562 or CG14034 or CG17191 or CG17192 or CG17292 or CG18258 or CG18641 or CG1986 or CG34447 or CG34448 or CG4582 or CG5162 or CG5665 or CG6271 or CG6277 or CG6283 or CG6295 or CG6296 or CG6431 or CG6472 or CG6675 or CG6847 or CG7367 or Yp1 or Yp2 or Yp3 or sxe2. PMID 3942763, 1279089, 5057882, 8728311, 16200213.
- H2O + TAG-chylomicron pool -> 1,2-diacylglycerol-chylomicron pool + fatty acid-chylomicron pool in the extracellular. triacylglycerol acylhydrolase (EC 3.1.1.34), encoded by CG10116 or CG10163 or CG10357 or CG13282 or CG13562 or CG14034 or CG17191 or CG17192 or CG17292 or CG18258 or CG18641 or CG1986 or CG34447 or CG34448 or CG4582 or CG5162 or CG5665 or CG6271 or CG6277 or CG6283 or CG6295 or CG6296 or CG6431 or CG6472 or CG6675 or CG6847 or CG7367 or Yp1 or Yp2 or Yp3 or sxe2.
- 1,2-diacylglycerol-chylomicron pool + H2O -> 1-acylglycerol-chylomicron pool + fatty acid-chylomicron pool in the extracellular. 1,2-diacyl-sn-glycerol acylhydrolase (EC 3.1.1.3), encoded by Hsl or bmm or CG10116 or CG10163 or CG10357 or CG13282 or CG13562 or CG14034 or CG17191 or CG17192 or CG17292 or CG18258 or CG18641 or CG1986 or CG34447 or CG34448 or CG4582 or CG5162 or CG5665 or CG6271 or CG6277 or CG6283 or CG6295 or CG6296 or CG6431 or CG6472 or CG6675 or CG6847 or CG7367 or Yp1 or Yp2 or Yp3 or sxe2 or inaE or CG5966 or Lip3. PMID 11040182, 1379598, 11812220, 15224187.
- 1-acylglycerol-chylomicron pool + H2O -> fatty acid-chylomicron pool + glycerol in the cytosol. 1-acylglycerol acylhydrolase (EC 3.1.1.23), encoded by CG15111. PMID 2318975, 15272052, 8526865, 889853, 9341166.
- 1,2-diacylglycerol-LD-PI pool + H2O -> 1-acylglycerol-LD-PI pool + H+ + fatty acid pool in the cytosol. 1,2-diacyl-sn-glycerol acylhydrolase (EC 3.1.1.3), encoded by Hsl or bmm or CG10116 or CG10163 or CG10357 or CG13282 or CG13562 or CG14034 or CG17191 or CG17192 or CG17292 or CG18258 or CG18641 or CG1986 or CG34447 or CG34448 or CG4582 or CG5162 or CG5665 or CG6271 or CG6277 or CG6283 or CG6295 or CG6296 or CG6431 or CG6472 or CG6675 or CG6847 or CG7367 or Yp1 or Yp2 or Yp3 or sxe2 or inaE or CG5966 or Lip3. PMID 11812220, 15224187.
- 1-acylglycerol-LD-PI pool + H2O -> glycerol + H+ + fatty acid pool in the cytosol. 1-acylglycerol acylhydrolase (EC 3.1.1.23), encoded by CG15111. PMID 15272052, 8526865, 889853, 9341166.
- 1,2-diacylglycerol-LD-PC pool + H2O -> 1-acylglycerol-LD-PC pool + H+ + fatty acid pool in the cytosol. 1,2-diacyl-sn-glycerol acylhydrolase (EC 3.1.1.3), encoded by Hsl or bmm or CG10116 or CG10163 or CG10357 or CG13282 or CG13562 or CG14034 or CG17191 or CG17192 or CG17292 or CG18258 or CG18641 or CG1986 or CG34447 or CG34448 or CG4582 or CG5162 or CG5665 or CG6271 or CG6277 or CG6283 or CG6295 or CG6296 or CG6431 or CG6472 or CG6675 or CG6847 or CG7367 or Yp1 or Yp2 or Yp3 or sxe2 or inaE or CG5966 or Lip3. PMID 11812220, 15224187.
- 1-acylglycerol-LD-PC pool + H2O -> glycerol + H+ + fatty acid pool in the cytosol. 1-acylglycerol acylhydrolase (EC 3.1.1.23), encoded by CG15111. PMID 15272052, 8526865, 889853, 9341166.
- 1,2-diacylglycerol-LD-PE pool + H2O -> 1-acylglycerol-LD-PE pool + H+ + fatty acid pool in the cytosol. 1,2-diacyl-sn-glycerol acylhydrolase (EC 3.1.1.3), encoded by Hsl or bmm or CG10116 or CG10163 or CG10357 or CG13282 or CG13562 or CG14034 or CG17191 or CG17192 or CG17292 or CG18258 or CG18641 or CG1986 or CG34447 or CG34448 or CG4582 or CG5162 or CG5665 or CG6271 or CG6277 or CG6283 or CG6295 or CG6296 or CG6431 or CG6472 or CG6675 or CG6847 or CG7367 or Yp1 or Yp2 or Yp3 or sxe2 or inaE or CG5966 or Lip3. PMID 11812220, 15224187.
- 1-acylglycerol-LD-PE pool + H2O -> glycerol + H+ + fatty acid pool in the cytosol. 1-acylglycerol acylhydrolase (EC 3.1.1.23), encoded by CG15111. PMID 15272052, 8526865, 889853, 9341166.
- 1,2-diacylglycerol-LD-PS pool + H2O -> 1-acylglycerol-LD-PS pool + H+ + fatty acid pool in the cytosol. 1,2-diacyl-sn-glycerol acylhydrolase (EC 3.1.1.3), encoded by Hsl or bmm or CG10116 or CG10163 or CG10357 or CG13282 or CG13562 or CG14034 or CG17191 or CG17192 or CG17292 or CG18258 or CG18641 or CG1986 or CG34447 or CG34448 or CG4582 or CG5162 or CG5665 or CG6271 or CG6277 or CG6283 or CG6295 or CG6296 or CG6431 or CG6472 or CG6675 or CG6847 or CG7367 or Yp1 or Yp2 or Yp3 or sxe2 or inaE or CG5966 or Lip3. PMID 11812220, 15224187.
- 1-acylglycerol-LD-PS pool + H2O -> glycerol + H+ + fatty acid pool in the cytosol. 1-acylglycerol acylhydrolase (EC 3.1.1.23), encoded by CG15111. PMID 15272052, 8526865, 889853, 9341166.
- 1,2-diacylglycerol-LD-SM pool + H2O -> 1-acylglycerol-LD-SM pool + H+ + fatty acid pool in the cytosol. 1,2-diacyl-sn-glycerol acylhydrolase (EC 3.1.1.3), encoded by Hsl or bmm or CG10116 or CG10163 or CG10357 or CG13282 or CG13562 or CG14034 or CG17191 or CG17192 or CG17292 or CG18258 or CG18641 or CG1986 or CG34447 or CG34448 or CG4582 or CG5162 or CG5665 or CG6271 or CG6277 or CG6283 or CG6295 or CG6296 or CG6431 or CG6472 or CG6675 or CG6847 or CG7367 or Yp1 or Yp2 or Yp3 or sxe2 or inaE or CG5966 or Lip3. PMID 11812220, 15224187.
- 1-acylglycerol-LD-SM pool + H2O -> glycerol + H+ + fatty acid pool in the cytosol. 1-acylglycerol acylhydrolase (EC 3.1.1.23), encoded by CG15111. PMID 15272052, 8526865, 889853, 9341166.
- DHAP + acyl-CoA pool -> acylglycerone-phosphate + CoA in the cytosol. Acyl-CoA:glycerone-phosphate O-acyltransferase (EC 2.3.1.42), encoded by Gnpat.
- 1,2-diacylglycerol-LD-TAG pool + ATP -> ADP + H+ + phosphatidate-LD-TAG pool in the cytosol. ATP:1,2-diacylglycerol 3-phosphotransferase (EC 2.7.1.107), encoded by Dgk or CG34384 or CG31140 or rdgA or Dgkε.
- 1,2-diacylglycerol-LD-TAG pool + acyl-CoA pool -> CoA + TAG-LD pool in the cytosol. acyl-CoA:1,2-diacyl-sn-glycerol O-acyltransferase (EC 2.3.1.20, 2.3.1.22), encoded by CG1941 or Dgat2 or CG1946 or mdy. PMID 9789033.
- H2O + TAG-LD pool -> 1,2-diacylglycerol-LD-TAG pool + H+ + fatty acid pool in the cytosol. triacylglycerol acylhydrolase (EC 3.1.1.3), encoded by Hsl or bmm or CG10116 or CG10163 or CG10357 or CG13282 or CG13562 or CG14034 or CG17191 or CG17192 or CG17292 or CG18258 or CG18641 or CG1986 or CG34447 or CG34448 or CG4582 or CG5162 or CG5665 or CG6271 or CG6277 or CG6283 or CG6295 or CG6296 or CG6431 or CG6472 or CG6675 or CG6847 or CG7367 or Yp1 or Yp2 or Yp3 or sxe2 or inaE or CG5966 or Lip3. PMID 11812220, 15224187.
- 1,2-diacylglycerol-LD-TAG pool + H2O -> 1-acylglycerol-LD-TG1 pool + H+ + fatty acid pool in the cytosol. 1,2-diacyl-sn-glycerol acylhydrolase (EC 3.1.1.3), encoded by Hsl or bmm or CG10116 or CG10163 or CG10357 or CG13282 or CG13562 or CG14034 or CG17191 or CG17192 or CG17292 or CG18258 or CG18641 or CG1986 or CG34447 or CG34448 or CG4582 or CG5162 or CG5665 or CG6271 or CG6277 or CG6283 or CG6295 or CG6296 or CG6431 or CG6472 or CG6675 or CG6847 or CG7367 or Yp1 or Yp2 or Yp3 or sxe2 or inaE or CG5966 or Lip3. PMID 11812220, 15224187.
- 1-acylglycerol-LD-TG1 pool + H2O -> glycerol + H+ + fatty acid pool in the cytosol. 1-acylglycerol acylhydrolase (EC 3.1.1.23), encoded by CG15111. PMID 15272052, 8526865, 889853, 9341166.

Genes: CG15111, Sdc, CG10116, CG10163, CG10357, CG13282, CG13562, CG14034, CG17191, CG17192, CG17292, CG18258, CG18641, CG1986, CG34447, CG34448, CG4582, CG5162, CG5665, CG6271, CG6277, CG6283, CG6295, CG6296, CG6431, CG6472, CG6675, CG6847, CG7367, Yp1, Yp2, Yp3, sxe2, Hsl, bmm, inaE, CG5966, Lip3, Dgk, CG34384, CG31140, rdgA, Dgkε, CG1941, Dgat2, CG1946, mdy, Gnpat